# Benzoate degradation - Methylophaga pinxianii
KEGG pathway mpin00362
Organism: Methylophaga pinxianii (Prokaryotes > Bacteria > other Gammaproteobacteria > Methylophaga)
Derived from the reference map by orthology, which does not show that the pathway is active here.
Class: Metabolism > Xenobiotics biodegradation and metabolism

## Reactions
- 2-Hydroxymuconate <=> gamma-Oxalocrotonate (R03966, EC 5.3.2.6). Catalysed by 4-oxalocrotonate tautomerase: LGT42_009265.
- Glutaconyl-1-CoA => Crotonoyl-CoA. Glutaconyl-1-CoA <=> Crotonoyl-CoA + CO2 (R03028, EC 1.3.8.6, 7.2.4.5). Catalysed by carboxybiotin decarboxylase: LGT42_010205.
